Path2Models BMID000000141736: Phenylalanine, tyrosine and tryptophan biosynthesis
Organism: Sclerotinia sclerotiorum (strain ATCC 18683 / 1980 / Ss-1)
28 reactions and 21 genes.
The model assigns no subsystems; reactions are grouped by the KEGG pathway of their KEGG reaction, so a group may be only a fragment of its pathway. Arrows are two-way because the pipeline did not curate directions.

1. L-tyrosine:2-oxoglutarate aminotransferase (MNXR32524_i), EC 2.6.1.1, 2.6.1.5, 2.6.1.57, 2.6.1.9
   2-oxoglutarate + L-tyrosine zwitterion <-> 3-(4-hydroxyphenyl)pyruvate + L-glutamate  (intracellular)
   Genes: SS1G_10035 or SS1G_03827 or SS1G_14097 or SS1G_01973
   KEGG R00734

2. Prephenate:NADP+ oxidoreductase(decarboxylating) (MNXR4403_i), EC 1.3.1.13, 1.3.1.43
   CO(2) + 3-(4-hydroxyphenyl)pyruvate + NADPH <-> NADP(+) + prephenate  (intracellular)
   Genes: SS1G_00089 or SS1G_00436
   KEGG R01730

3. Shikimate:NADP+ 3-oxidoreductase (MNXR55917_i), EC 1.1.1.25, 1.1.1.282
   H(+) + NADPH + 3-Dehydroshikimate <-> NADP(+) + shikimate  (intracellular)
   Genes: SS1G_13550
   KEGG R02413

4. ATP:shikimate 3-phosphotransferase (MNXR4842_i), EC 2.7.1.71
   H(+) + 3-phosphoshikimate + ADP <-> ATP + shikimate  (intracellular)
   Genes: SS1G_13550
   KEGG R02412

5. Shikimate:pyrroloquinoline-quinone 3-oxidoreductase (MNXR59365_i), EC 1.1.5.8, 1.1.99.25
   3-Dehydroshikimate + pyrroloquinoline quinol(3-) <-> pyrroloquinoline quinone + shikimate  (intracellular)
   Genes: SS1G_13550
   KEGG R02415

6. shikimate:NAD+ 3-oxidoreductase (MNXR56274_i), EC 1.1.1.-, 1.1.1.25, 1.1.1.282
   H(+) + NADH(2-) + 3-Dehydroshikimate <-> shikimate + NAD(+)  (intracellular)
   Genes: SS1G_13550
   KEGG R06847

7. L-quinate:NAD+ 3-oxidoreductase (MNXR5878_i), EC 1.1.1.24, 1.1.1.282
   H(+) + NADH(2-) + (-)-3-dehydroquinate <-> (-)-quinate + NAD(+)  (intracellular)
   Genes: SS1G_09188
   KEGG R01872

8. L-phenylalanine:NAD+ oxidoreductase (deaminating) (MNXR7121_i), EC 1.4.1.20, 1.4.1.9
   H2O + NAD(+) + L-phenylalanine <-> H(+) + NADH(2-) + NH4(+) + keto-phenylpyruvate  (intracellular)
   Genes: SS1G_01973 or SS1G_03827 or SS1G_10035 or SS1G_14097
   KEGG R00688

9. Prephenate:NAD+ oxidoreductase(decarboxylating) (MNXR4402_i), EC 1.3.1.12, 1.3.1.43, 1.3.1.52
   prephenate + NAD(+) <-> NADH(2-) + CO(2) + 3-(4-hydroxyphenyl)pyruvate  (intracellular)
   Genes: SS1G_00089 or SS1G_00436
   KEGG R01728

10. L-Tyrosine:oxygen oxidoreductase (deaminating) (MNXR14134_i), EC 1.4.3.2
   H(+) + H2O + dioxygen + L-tyrosine zwitterion <-> H(+) + NH4(+) + 3-(4-hydroxyphenyl)pyruvate + hydrogen peroxide  (intracellular)
   Genes: SS1G_01973 or SS1G_03827 or SS1G_10035 or SS1G_14097
   KEGG R00729

11. L-tyrosine:pyruvate aminotransferase (MNXR18726_i), EC 2.6.1.58
   pyruvate + L-tyrosine zwitterion <-> 3-(4-hydroxyphenyl)pyruvate + L-alanine zwitterion  (intracellular)
   Genes: SS1G_01973 or SS1G_03827 or SS1G_10035 or SS1G_14097
   KEGG R09254

12. L-phenylalanine:pyruvate aminotransferase (MNXR8072_i), EC 2.6.1.58
   pyruvate + L-phenylalanine <-> keto-phenylpyruvate + L-alanine zwitterion  (intracellular)
   Genes: SS1G_01973 or SS1G_03827 or SS1G_10035 or SS1G_14097
   KEGG R00692

13. L-Phenylalanine:2-oxoglutarate aminotransferase (MNXR32168_i), EC 2.6.1.1, 2.6.1.24, 2.6.1.42, 2.6.1.5, 2.6.1.57, 2.6.1.58, 2.6.1.60, 2.6.1.7, 2.6.1.9
   2-oxoglutarate + L-phenylalanine <-> keto-phenylpyruvate + L-glutamate  (intracellular)
   Genes: SS1G_10035 or SS1G_01973 or SS1G_03827 or SS1G_14097
   KEGG R00694

14. Chorismate pyruvate-lyase (amino-accepting) (MNXR32743_i), EC 4.1.3.27
   H(+) + anthranilate + pyruvate + L-glutamate <-> chorismate(2-) + L-glutamine zwitterion  (intracellular)
   Genes: SS1G_00990 or SS1G_12347
   KEGG R00986

15. 5-O-(1-Carboxyvinyl)-3-phosphoshikimate phosphate-lyase (chorismate-forming) (MNXR1160_i), EC 4.2.3.5
   chorismate(2-) + phosphate <-> 5-O-(1-carboxylatovinyl)-3-phosphonatoshikimate  (intracellular)
   Genes: SS1G_03887
   KEGG R01714

16. Phosphoenolpyruvate:3-phosphoshikimate 5-O-(1-carboxyvinyl)-transferase (MNXR4464_i), EC 2.5.1.19
   3-phosphoshikimate + phosphoenolpyruvate <-> 5-O-(1-carboxylatovinyl)-3-phosphonatoshikimate + phosphate  (intracellular)
   Genes: SS1G_13550
   KEGG R03460

17. chorismate pyruvate-lyase (amino-accepting; anthranilate-forming) (MNXR729_i), EC 4.1.3.27
   H(+) + anthranilate + H2O + pyruvate <-> NH4(+) + chorismate(2-)  (intracellular)
   Genes: SS1G_00990 or SS1G_12347
   KEGG R00985

18. Chorismate pyruvatemutase (MNXR1159_i), EC 5.4.99.5
   chorismate(2-) <-> prephenate  (intracellular)
   Genes: SS1G_08569
   KEGG R01715

19. prephenate hydro-lyase (decarboxylating; phenylpyruvate-forming) (MNXR4404_i), EC 1.3.1.12, 4.2.1.51, 4.2.1.91
   H(+) + prephenate <-> CO(2) + H2O + keto-phenylpyruvate  (intracellular)
   Genes: SS1G_00612
   KEGG R01373

20. 1-(2-Carboxyphenylamino)-1-deoxy-D-ribulose-5-phosphate carboxy-lyase(cyclizing) (MNXR3091_i), EC 4.1.1.48
   H(+) + 1-(2-carboxylatophenylamino)-1-deoxy-D-ribulose 5-phosphate(3-) <-> CO(2) + H2O + (1S,2R)-1-C-(indol-3-yl)glycerol 3-phosphate(2-)  (intracellular)
   Genes: SS1G_12347
   KEGG R03508

21. L-serine hydro-lyase [adding 1-C-(indol-3-yl)glycerol 3-phosphate; L-tryptophan and glyceraldehyde-3-phosphate-forming] (MNXR5139_i), EC 4.2.1.20
   H2O + D-glyceraldehyde 3-phosphate + L-tryptophan zwitterion <-> L-serine + (1S,2R)-1-C-(indol-3-yl)glycerol 3-phosphate(2-)  (intracellular)
   Genes: SS1G_08114
   KEGG R02722

22. L-arogenate hydro-lyase (decarboxylating; L-phenylalanine-forming) (MNXR8552_i), EC 4.2.1.51, 4.2.1.91
   H(+) + L-arogenate(1-) <-> CO(2) + H2O + L-phenylalanine  (intracellular)
   Genes: SS1G_00612
   KEGG R00691

23. L-Phenylalanine:oxygen oxidoreductase (deaminating) (MNXR10200_i), EC 1.4.3.2
   H2O + dioxygen + L-phenylalanine <-> NH4(+) + keto-phenylpyruvate + hydrogen peroxide  (intracellular)
   Genes: SS1G_01973 or SS1G_03827 or SS1G_10035 or SS1G_14097
   KEGG R00689

24. Phosphoenolpyruvate:D-erythrose-4-phosphate C-(1-carboxyvinyl)transferase (phosphate hydrolysing, 2-carboxy-2-oxoethyl-forming) (MNXR1486_i), EC 2.5.1.54, 4.1.2.15
   H2O + D-erythrose 4-phosphate(2-) + phosphoenolpyruvate <-> 7-phospho-2-dehydro-3-deoxy-D-arabino-heptonate + phosphate  (intracellular)
   Genes: SS1G_04096 or SS1G_04739 or SS1G_12793
   KEGG R01826

25. 2-Dehydro-3-deoxy-D-arabino-heptonate 7-phosphate phosphate-lyase (cyclyzing) (MNXR1594_i), EC 4.2.3.4, 4.6.1.3
   (-)-3-dehydroquinate + phosphate <-> 7-phospho-2-dehydro-3-deoxy-D-arabino-heptonate  (intracellular)
   Genes: SS1G_08336 or SS1G_13550
   KEGG R03083

26. N-(5-Phospho-D-ribosyl)anthranilate:pyrophosphate phosphoribosyl-transferase (MNXR55047_i), EC 2.4.2.18
   anthranilate + 5-phosphoribosyl diphosphate <-> diphosphate(3-) + N-(5-phosphonato-beta-D-ribosyl)anthranilate  (intracellular)
   Genes: SS1G_06732
   KEGG R01073

27. N-(5-Phospho-beta-D-ribosyl)anthranilate ketol-isomerase (MNXR4422_i), EC 5.3.1.24
   N-(5-phosphonato-beta-D-ribosyl)anthranilate <-> 1-(2-carboxylatophenylamino)-1-deoxy-D-ribulose 5-phosphate(3-)  (intracellular)
   Genes: SS1G_12347
   KEGG R03509

28. 3-Dehydroquinate hydro-lyase (MNXR55233_i), EC 4.2.1.10
   H2O + 3-Dehydroshikimate <-> (-)-3-dehydroquinate  (intracellular)
   Genes: SS1G_04843 or SS1G_13550 or SS1G_14177
   KEGG R03084